Glycolysis in Jeotgalibacillus campisalis

Class: Carbohydrate degradation. Proteins placed by automatic annotation (unreviewed entries).

Sub-pathway: D-glyceraldehyde 3-phosphate and glycerone phosphate from D-glucose
Step 2 of 4: glucose-6-phosphate isomerase (EC 5.3.1.9). Genes: pgi (KR50_31440, A0A0C2VHW6)
  alpha-D-glucose 6-phosphate = beta-D-fructose 6-phosphate [RHEA:11816]
Step 3 of 4: 6-phosphofructokinase (EC 2.7.1.11). Genes: pfkA (KR50_29830, A0A0C2VQL5)
  beta-D-fructose 6-phosphate + ATP = beta-D-fructose 1,6-bisphosphate + ADP + H(+) [RHEA:16109]
Step 4 of 4: fructose-bisphosphate aldolase (EC 4.1.2.13). Genes: fda (KR50_14610, A0A0C2RDT3)
  beta-D-fructose 1,6-bisphosphate = D-glyceraldehyde 3-phosphate + dihydroxyacetone phosphate [RHEA:14729]

Sub-pathway: D-glyceraldehyde 3-phosphate from glycerone phosphate
Step 1 of 1: triose-phosphate isomerase (EC 5.3.1.1). Genes: tpiA (KR50_32950, A0A0C2R0C0)
  D-glyceraldehyde 3-phosphate = dihydroxyacetone phosphate [RHEA:18585]

Sub-pathway: pyruvate from D-glyceraldehyde 3-phosphate
Step 2 of 5: phosphoglycerate kinase (EC 2.7.2.3). Genes: pgk (KR50_32960, A0A0C2VGY3)
  (2R)-3-phosphoglycerate + ATP = (2R)-3-phospho-glyceroyl phosphate + ADP [RHEA:14801]
Step 3 of 5: phosphoglycerate mutase (2,3-diphosphoglycerate-dependent) (EC 5.4.2.11); phosphoglycerate mutase (2,3-diphosphoglycerate-independent) (EC 5.4.2.12). Genes: gpmI (KR50_32940, A0A0C2RPU0)
  (2R)-2-phosphoglycerate = (2R)-3-phosphoglycerate [RHEA:15901]
Step 4 of 5: phosphopyruvate hydratase (EC 4.2.1.11). Genes: eno (KR50_32930, A0A0C2VID8)
  (2R)-2-phosphoglycerate = phosphoenolpyruvate + H2O [RHEA:10164]
Step 5 of 5: pyruvate kinase (EC 2.7.1.40). Genes: KR50_29820 (A0A0C2VBH9)
  pyruvate + ATP = phosphoenolpyruvate + ADP + H(+) [RHEA:18157]
